Molybdopterin biosynthesis in Paraburkholderia acidisoli

Class: Cofactor biosynthesis. Proteins placed by automatic annotation (unreviewed entries).

Member: molybdopterin synthase (EC 2.8.1.12). Genes: moaE (FAZ98_07505, A0A7Z2GGX2)
  2 [molybdopterin-synthase sulfur-carrier protein]-C-terminal-Gly-aminoethanethioate + cyclic pyranopterin phosphate + H2O = molybdopterin + 2 [molybdopterin-synthase sulfur-carrier protein]-C-terminal Gly-Gly + 2 H(+) [RHEA:26333]
Member: molybdopterin adenylyltransferase (EC 2.7.7.75). Genes: FAZ98_09625 (A0A7Z2GHL4)
  molybdopterin + ATP + H(+) = adenylyl-molybdopterin + diphosphate [RHEA:31331]
Member: molybdopterin molybdotransferase (EC 2.10.1.1). Genes: FAZ98_09415 (A0A7Z2GHL5), FAZ98_07515 (A0A7Z2JFX5)
  adenylyl-molybdopterin + molybdate = Mo-molybdopterin + AMP + H(+) [RHEA:35047]
Member: GTP 3',8-cyclase (EC 4.1.99.22). Genes: moaA (FAZ98_09405, A0A7Z2JFW8)
  GTP + AH2 + S-adenosyl-L-methionine = (8S)-3',8-cyclo-7,8-dihydroguanosine 5'-triphosphate + 5'-deoxyadenosine + L-methionine + A + H(+) [RHEA:49576]
Member: cyclic pyranopterin monophosphate synthase (EC 4.6.1.17). Genes: moaC (FAZ98_11290, A0A7Z2JH19)
  (8S)-3',8-cyclo-7,8-dihydroguanosine 5'-triphosphate = cyclic pyranopterin phosphate + diphosphate [RHEA:49580]
